Organism: Anopheles stephensi. Proteins placed by automatic annotation (unreviewed entries).

Member: ribonucleoside-diphosphate reductase (EC 1.17.4.1). Genes: ASTEI07841 (A0A182YHA5)
  a 2'-deoxyribonucleoside 5'-diphosphate + [thioredoxin]-disulfide + H2O = a ribonucleoside 5'-diphosphate + [thioredoxin]-dithiol [RHEA:23252]

Pathway: DNA replication (genetic information processing) in Anopheles stephensi.
